Carbapenem biosynthesis - Gilvimarinus sp. DA14
KEGG pathway gil00332
Organism: Gilvimarinus sp. DA14 (Prokaryotes > Bacteria > other Gammaproteobacteria > Gilvimarinus)
Genes are placed on KEGG's reference pathway by orthology. The organism may not use every step.
Only part of this genome's gene assignments is listed here.
Class: Metabolism > Biosynthesis of other secondary metabolites

Carbapenems are broad-spectrum beta-lactam antibiotics, which are often considered as the antibiotics of last resort. A naturally occurring carbapenem, thienamycin, was first discovered in Streptomyces cattleya. This diagram shows how a simple carbapenem, carbapenem-3-carboxylate, is synthesized from malonyl-CoA and pyrroline-5-carboxylate. For structurally complex carbapenems, such as thienamycin, olivanic acid, epi-thienamycin and carbapenems of the OA-6129 group, uncertainty remains about the mechanism and timing for the inversion of the C-5 carbapenam bridgehead, the desaturation of the C-2/C-3 bond and the attachment of the C-2 and C-6 side chains.

## Reactions
- L-Glutamate => L-Glutamyl 5-phosphate. ATP + L-Glutamate <=> ADP + L-Glutamyl 5-phosphate (R00239, EC 2.7.2.11). Catalysed by glutamate 5-kinase: proB (NHM04_16165).
